One subsystem of EMBL GEMs Lutibacter maritimus DSM 24450, a genome-scale metabolic model of Lutibacter maritimus DSM 24450: 25 reactions and 24 genes.
The model file names no subsystems; reactions are grouped by the subsystem or pathway that their identifiers have in BiGG, VMH, KEGG or MetaCyc, so a group may be only a fragment of its pathway.

reaction | equation | compartment | EC | gene rule | PMID
4-aminobutyrate transaminase | 4-Aminobutanoate + 2-Oxoglutarate => L-Glutamate + Succinic semialdehyde | cytosol | 2.6.1.19 | WP_090228306.1 | -
N-acetylglutamate synthase | Acetyl-CoA + L-Glutamate => N-Acetyl-L-glutamate + CoA + H+ | cytosol | 2.3.1.1 | WP_090225508.1 | -
Acetylglutamate kinase | N-Acetyl-L-glutamate + ATP => N-Acetyl-L-glutamyl 5-phosphate + ADP | cytosol | 2.7.2.8 | WP_090225500.1 or WP_090225598.1 | -
N-acetyl-g-glutamyl-phosphate reductase | N-Acetyl-L-glutamate 5-semialdehyde + NADP+ + Phosphate <=> N-Acetyl-L-glutamyl 5-phosphate + H+ + NADPH | cytosol | 1.2.1.38 | WP_090225505.1 | -
Acetylornithine transaminase | N2-Acetyl-L-ornithine + 2-Oxoglutarate <=> N-Acetyl-L-glutamate 5-semialdehyde + L-Glutamate | cytosol | 2.6.1.11 | WP_090225252.1 or WP_090225503.1 | -
N-acetylornithine deacetylase | N-Acetyl-L-glutamate 5-semialdehyde + H2O => Acetate + L-Glutamate 5-semialdehyde | cytosol | - | WP_090225247.1 | -
L-glutamate 5-semialdehyde dehydratase (spontaneous) | L-Glutamate 5-semialdehyde => 1-Pyrroline-5-carboxylate + H+ + H2O | cytosol | - | none (spontaneous) | -
1-pyrroline-5-carboxylate dehydrogenase | 1-Pyrroline-5-carboxylate + 2 H2O + NAD+ => L-Glutamate + H+ + NADH | cytosol | 1.5.1.12 | WP_090222963.1 or WP_090225477.1 or WP_090227589.1 | -
Glutamate 5-kinase | ATP + L-Glutamate => ADP + L-Glutamate 5-phosphate | cytosol | 2.7.2.11 | WP_090225249.1 | -
Glutamate-5-semialdehyde dehydrogenase | L-Glutamate 5-phosphate + H+ + NADPH => L-Glutamate 5-semialdehyde + NADP+ + Phosphate | cytosol | 1.2.1.41 | WP_090225250.1 | -
Pyrroline-5-carboxylate reductase | 1-Pyrroline-5-carboxylate + 2 H+ + NADPH => NADP+ + L-Proline | cytosol | 1.5.1.2 | WP_090225253.1 | -
Proline dehydrogenase | FAD + L-Proline => 1-Pyrroline-5-carboxylate + FADH2 + H+ | cytosol | 1.5.99.8 | WP_090222963.1 or WP_090225477.1 | -
Pyrroline-5-carboxylate reductase(nadh) | 1-Pyrroline-5-carboxylate + 2 H+ + NADH => NAD+ + L-Proline | cytosol | 1.5.99.8 | WP_090225253.1 | -
Succinate-semialdehyde dehydrogenase (NADP) | H2O + NADP+ + Succinic semialdehyde => 2 H+ + NADPH + Succinate | cytosol | 1.2.1.79 | WP_090225477.1 | -
Acetylornithine deacetylase | N2-Acetyl-L-ornithine + H2O => Acetate + Ornithine | cytosol | 3.5.1.16 | WP_090225247.1 | -
Ornithine carbamoyltransferase | Carbamoyl phosphate + Ornithine <=> L-Citrulline + H+ + Phosphate | cytosol | 2.1.3.3 | WP_090225248.1 | -
Argininosuccinate synthase | L-Aspartate + ATP + L-Citrulline => AMP + N(omega)-(L-Arginino)succinate + H+ + Diphosphate | cytosol | 6.3.4.5 | WP_090225245.1 or WP_090225256.1 | -
Argininosuccinate lyase | N(omega)-(L-Arginino)succinate <=> L-Arginine + Fumarate | cytosol | 4.3.2.1 | WP_090225245.1 | -
Arginine decarboxylase | L-Arginine + H+ => Agmatine + CO2 | cytosol | 4.1.1.19 | WP_090228730.1 | -
Agmatinase | Agmatine + H2O => Putrescine + Urea | cytosol | 3.5.3.11 | WP_090228734.1 | -
Putrescine Transaminase | 2-Oxoglutarate + Putrescine => 4-Aminobutanal + L-Glutamate | cytosol | 2.6.1.82 | WP_090222994.1 | -
Ornithine transaminase | 2-Oxoglutarate + Ornithine => L-Glutamate + L-Glutamate 5-semialdehyde | cytosol | 2.6.1.13 | WP_090225503.1 | -
Aminopeptidase (pro-gly) | H2O + L-Prolinylglycine => Glycine + L-Proline | cytosol | - | WP_090224506.1 or WP_090228071.1 | -
Arginine decarboxylase | L-Arginine + H+ => Agmatine + CO2 | periplasm | 4.1.1.19 | WP_090228730.1 | -
Carbamoyl-phosphate synthase (glutamine-hydrolysing) | 2 ATP + L-Glutamine + H2O + Bicarbonate => 2 ADP + Carbamoyl phosphate + L-Glutamate + 2 H+ + Phosphate | cytosol | 6.3.5.5 | WP_090221692.1 or WP_090230401.1 or (WP_090221692.1 and WP_090230401.1) | -

Subsystem: Arginine and proline metabolism